Carbohydrate metabolism > nucleotide sugar biosynthesis > GDP-L-fucose biosynthesis > salvage biosynthesis > bifunctional L-fucokinase and GDP-L-fucose pyrophosphorylase
Musa acuminata, MapMan bin assignment (PLAZA 5.0)

Identifier: 3.13.2.2.1
Parent bin: Carbohydrate metabolism > nucleotide sugar biosynthesis > GDP-L-fucose biosynthesis > salvage biosynthesis

Genes assigned to this bin (1):
- Ma11_g03260
